Protein glycosylation in Sphingomonas naasensis

Class: Protein modification. Proteins placed by automatic annotation (unreviewed entries).

Other members. Genes: E5A74_20310 (A0A4S1W7Y7)
